CTP biosynthesis via salvage pathway in Lates calcarifer

Class: Pyrimidine metabolism. Proteins placed by automatic annotation (unreviewed entries).

Sub-pathway: CTP from cytidine
Step 1 of 3: uridine/cytidine kinase (EC 2.7.1.48). Genes: UCK1 (A0A4W6BQF6), UCK2 (A0A4W6CU81), UCKL1 (A0A4W6DFV2), uckl1b (A0A4W6DVM9), ENSLCAG00010014701.1 (A0A4W6E3C1), uck2b (A0A4W6FPV6)
  uridine + ATP = UMP + ADP + H(+) [RHEA:16825]
  cytidine + ATP = CMP + ADP + H(+) [RHEA:24674]
Step 1 of 3: uridine/cytidine kinase (EC 2.7.1.48). Genes: UCK2 (A0A4W6CTQ2), UCKL1 (A0A4W6DGK0), uckl1b (A0A4W6DVL9), ENSLCAG00010014701.1 (A0A4W6DZI4)
  cytidine + ATP = CMP + ADP + H(+) [RHEA:24674]
  uridine + ATP = UMP + ADP + H(+) [RHEA:16825]
